A KEGG organism pathway
Organism: Carettochelys insculpta (pitted-shelled turtle) (Eukaryotes > Animals > Reptiles > Testudines)
Genes are placed on KEGG's reference pathway by orthology. The organism may not use every step.
Only part of this genome's gene assignments is listed here.

Interactions and regulation (reference wiring, genes placed by orthology):
Key: -> activation, -| inhibition, => induced expression, =| repressed expression, --- binding, -+- dissociation, ..> indirect effect, -/- lost interaction, ... state change.
TNF -> TNFRSF1A; TNFRSF1B
TNFRSF1A -> TRADD
TRADD -> TRAF2
TRAF2 -> MTOR; MAPK10/MAPK8/MAPK9; IKBKB/IKBKG/142015986 [IKBKA] (indirect effect)
MTOR -| IRS1/IRS2/IRS4
IKBKB/IKBKG/142015986 [IKBKA] phosphorylates NFKBIB/NFKBIA
IKBKB/IKBKG/142015986 [IKBKA] -| IRS1/IRS2/IRS4 (phosphorylation)
MAPK10/MAPK8/MAPK9 -| IRS1/IRS2/IRS4 (phosphorylation)
TNFRSF1B -> TRAF2
NFKB1/RELA -+- NFKBIB/NFKBIA
NFKB1/RELA => SOCS3/142024238 [SOCS3]
SOCS3/142024238 [SOCS3] -| IRS1/IRS2/IRS4; LEPR; JAK2
LEPR -> JAK2
LEPR -> PPARA; STK11 (indirect effect)
JAK2 -> STAT3; PTPN11/142001007 [PTPN11] (phosphorylation)
STAT3 => SOCS3/142024238 [SOCS3]; POMC; CPT1A/CPT1C/CPT1B
STAT3 =| PPARGC1A; AGRP; NPY
CPT1A/CPT1C/CPT1B is linked to ACSL1 group (ACSL1, ACSL5, ACSL3, ACSL4, ACSL6, ACSBG2, ACSBG1) via Acyl-CoA
ACSL1 group is linked to Fatty acid (relation type not given)
PPARA => CPT1A/CPT1C/CPT1B
PPARA is linked to Long-chain fatty acid (relation type not given)
STK11 -> PRKAA1 group (PRKAA1, PRKAA2, PRKAB2, PRKAB1, PRKAG1, PRKAG2, PRKAG3) (phosphorylation)
PRKAA1 group -> SLC2A4/SLC2A1 (indirect effect)
PRKAA1 group -| PCK2/PCK1; G6PC2 group (G6PC2, G6PC3, 142002530 [G6PC], 142002816 [G6PC], 142002817 [G6PC]) (indirect effect)
PRKAA1 group -| ACACB (phosphorylation)
ACACB is linked to CPT1A/CPT1C/CPT1B via Malonyl-CoA
PRKCQ -> IKBKB/IKBKG/142015986 [IKBKA]; MAPK10/MAPK8/MAPK9
PRKCQ is linked to Diacylglycerol (relation type not given)
AKT3/AKT1/AKT2 is linked to N-Acylsphingosine (relation type not given)
CD36 is linked to Fatty acid (relation type not given)
LEP -> LEPR
ADIPOQ/142017179 [ADIPOQ] -> ADIPOR1/ADIPOR2/142025073 [ADIPOR]
ADIPOR1/ADIPOR2/142025073 [ADIPOR] -> PPARA (indirect effect)
ADIPOR1/ADIPOR2/142025073 [ADIPOR] --- APPL1
Calcium cation -> CAMKK2
CAMKK2 -> PRKAA1 group (phosphorylation)
RXRA/RXRB/RXRG is linked to 9-cis-Retinoic acid (relation type not given)

Genes:
142002530: LOW QUALITY PROTEIN: glucose-6-phosphatase catalytic subunit 1-like [K01084; EC 3.1.3.9]
142002816: glucose-6-phosphatase catalytic subunit 1-like isoform X1 [K01084; EC 3.1.3.9]
142002817: glucose-6-phosphatase catalytic subunit 1-like [K01084; EC 3.1.3.9]
G6PC2 (142016621): (RefSeq) glucose-6-phosphatase 2 isoform X1 [K01084; EC 3.1.3.9]
G6PC3 (142024913): (RefSeq) glucose-6-phosphatase 3 [K01084; EC 3.1.3.9]
PCK2 (142005115): (RefSeq) phosphoenolpyruvate carboxykinase [GTP], mitochondrial isoform X1 [K01596; EC 4.1.1.32]
PCK1 (142022152): (RefSeq) phosphoenolpyruvate carboxykinase, cytosolic [GTP] [K01596; EC 4.1.1.32]
ACSL1 (142012534): (RefSeq) long-chain-fatty-acid--CoA ligase 1 [K01897; EC 6.2.1.3]
ACSL5 (142015574): (RefSeq) long-chain-fatty-acid--CoA ligase 5 [K01897; EC 6.2.1.3]
ACSL3 (142018615): (RefSeq) fatty acid CoA ligase Acsl3 [K01897; EC 6.2.1.3]
ACSL4 (142020311): (RefSeq) long-chain-fatty-acid--CoA ligase 4 isoform X1 [K01897; EC 6.2.1.3]
ACSL6 (142020976): (RefSeq) long-chain-fatty-acid--CoA ligase 6 [K01897; EC 6.2.1.3]
ACACB (142022621): (RefSeq) acetyl-CoA carboxylase 2 isoform X1 [K01946; EC 6.4.1.2, 6.3.4.14, 2.1.3.15]
NFKB1 (142012757): nuclear factor NF-kappa-B p105 subunit [K02580]
NFKBIB (142025188): NF-kappa-B inhibitor beta [K02581]
TNF (142025151): tumor necrosis factor superfamily, member 2 [K03156]
TNFRSF1A (142016670): (RefSeq) tumor necrosis factor receptor superfamily member 1A isoform X1 [K03158]
TRADD (142020797): tumor necrosis factor receptor type 1-associated DEATH domain protein [K03171]
TRAF2 (142024078): (RefSeq) TNF receptor-associated factor 2 isoform X1 [K03173; EC 2.3.2.27]
MAPK10 (142012158): (RefSeq) mitogen-activated protein kinase 10 isoform X1 [K04440; EC 2.7.11.24]
MAPK8 (142015932): (RefSeq) mitogen-activated protein kinase 8 isoform X1 [K04440; EC 2.7.11.24]
MAPK9 (142021321): (RefSeq) mitogen-activated protein kinase 9 isoform X1 [K04440; EC 2.7.11.24]
JAK2 (142013468): (RefSeq) tyrosine-protein kinase JAK2 isoform X1 [K04447; EC 2.7.10.2]
AKT3 (142011134): (RefSeq) RAC-gamma serine\/threonine-protein kinase isoform X1 [K04456; EC 2.7.11.1]
AKT1 (142014206): (RefSeq) RAC-alpha serine\/threonine-protein kinase [K04456; EC 2.7.11.1]
AKT2 (142024315): (RefSeq) RAC-beta serine\/threonine-protein kinase [K04456; EC 2.7.11.1]
142015986: inhibitor of nuclear factor kappa-B kinase subunit alpha-like isoform X1 [K04467; EC 2.7.11.10]
STAT3 (142002876): signal transducer and activator of transcription 3 [K04692]
SOCS3 (142023461): suppressor of cytokine signaling 3 [K04696]
142024238: suppressor of cytokine signaling 3 [K04696]
NFKBIA (142014371): NF-kappa-B inhibitor alpha [K04734]
RELA (142019277): transcription factor p65 [K04735]
LEPR (142017685): (RefSeq) leptin receptor [K05062]
TNFRSF1B (142001019): (RefSeq) tumor necrosis factor receptor superfamily member 1B [K05141]
POMC (142010633): proopiomelanocortin [K05228]
AGRP (142020919): agouti related protein [K05231]
NPY (142008844): neuropeptide Y [K05232]
LEP (142007557): leptin [K05424]
CD36 (142024945): (RefSeq) platelet glycoprotein 4 [K06259]
IRS2 (142011111): insulin receptor substrate 2 [K07187]
IRS4 (142020246): insulin receptor substrate 2 [K07187]
SLC2A4 (142005733): MFS transporter, SP family, solute carrier family 2 (facilitated glucose transporter), member 4 [K07191]
PRKAA1 (142013788): (RefSeq) 5'-AMP-activated protein kinase catalytic subunit alpha-1 [K07198; EC 2.7.11.31]
PRKAA2 (142017445): (RefSeq) 5'-AMP-activated protein kinase catalytic subunit alpha-2 isoform X1 [K07198; EC 2.7.11.31]
PRKAB2 (142017700): 5'-AMP-activated protein kinase, regulatory beta subunit [K07199]
PRKAB1 (142022798): 5'-AMP-activated protein kinase, regulatory beta subunit [K07199]
PRKAG1 (142002958): 5'-AMP-activated protein kinase, regulatory gamma subunit [K07200]
PRKAG2 (142008128): 5'-AMP-activated protein kinase, regulatory gamma subunit [K07200]
PRKAG3 (142016983): 5'-AMP-activated protein kinase, regulatory gamma subunit [K07200]
PPARGC1A (142012422): alpha peroxisome proliferator-activated receptor gamma coactivator 1-alpha [K07202]
MTOR (142001048): (RefSeq) serine\/threonine-protein kinase mTOR isoform X1 [K07203; EC 2.7.11.1]
IKBKB (142004250): (RefSeq) inhibitor of nuclear factor kappa-B kinase subunit beta isoform X1 [K07209; EC 2.7.11.10]
IKBKG (142024527): inhibitor of nuclear factor kappa-B kinase subunit gamma [K07210]
142001007: tyrosine-protein phosphatase non-receptor type 11-like isoform X1 [K07293; EC 3.1.3.48]
PTPN11 (142022619): (RefSeq) tyrosine-protein phosphatase non-receptor type 11 isoform X1 [K07293; EC 3.1.3.48]
PPARA (142017990): peroxisome proliferator-activated receptor alpha [K07294]
142017179: adiponectin [K07296]
ADIPOQ (142018256): adiponectin [K07296]
ADIPOR1 (142002004): adiponectin receptor [K07297]
ADIPOR2 (142019300): adiponectin receptor [K07297]
142025073: adiponectin receptor [K07297]
STK11 (142002428): (RefSeq) serine\/threonine-protein kinase STK11 isoform X1 [K07298; EC 2.7.11.1]
SLC2A1 (142025620): MFS transporter, SP family, solute carrier family 2 (facilitated glucose transporter), member 1 [K07299]
CAMKK2 (142022449): (RefSeq) calcium\/calmodulin-dependent protein kinase kinase 2 isoform X1 [K07359; EC 2.7.11.17]
RXRA (142023774): retinoid X receptor alpha [K08524]
RXRB (142024181): retinoid X receptor beta [K08525]
RXRG (142017558): retinoid X receptor gamma [K08526]
APPL1 (142019037): DCC-interacting protein 13 alpha [K08733]
CPT1A (142014792): (RefSeq) carnitine O-palmitoyltransferase 1, liver isoform isoform X1 [K08765; EC 2.3.1.21]
CPT1C (142024257): (RefSeq) palmitoyl thioesterase CPT1C isoform X1 [K08765; EC 2.3.1.21]
ACSBG2 (142002352): (RefSeq) long-chain-fatty-acid--CoA ligase ACSBG2 isoform X1 [K15013; EC 6.2.1.3]
ACSBG1 (142019598): (RefSeq) long-chain-fatty-acid--CoA ligase ACSBG1 [K15013; EC 6.2.1.3]
IRS1 (142018512): insulin receptor substrate 1 [K16172]
PRKCQ (142000919): (RefSeq) protein kinase C theta type [K18052; EC 2.7.11.13]
CPT1B (142001479): (RefSeq) carnitine O-palmitoyltransferase 1, muscle isoform isoform X1 [K19523; EC 2.3.1.21]

Name of this pathway: Adipocytokine signaling pathway - Carettochelys insculpta (pitted-shelled turtle)
KEGG pathway ciz04920
Class: Organismal Systems > Endocrine system
